# Amino sugar and nucleotide sugar metabolism - Asticcacaulis excentricus
KEGG pathway aex00520
Organism: Asticcacaulis excentricus (Prokaryotes > Bacteria > Alphaproteobacteria > Asticcacaulis)
Projected from a reference pathway through KEGG orthologs, so not all of it need apply to this organism.
Class: Metabolism > Glycan biosynthesis and metabolism

UDP-MurNAc biosynthesis, Fru-6P => UDP-MurNAc (module M00995, complete in this genome):
Step 1: D-Fructose 6-phosphate => D-Glucosamine 6-phosphate. L-Glutamine + D-Fructose 6-phosphate <=> L-Glutamate + D-Glucosamine 6-phosphate (R00768, EC 2.6.1.16). Catalysed by glutamine---fructose-6-phosphate transaminase (isomerizing): Astex_0092, Astex_3364.
Step 2: D-Glucosamine 6-phosphate <=> alpha-D-Glucosamine 1-phosphate. alpha-D-Glucosamine 1-phosphate <=> D-Glucosamine 6-phosphate (R02060, EC 5.4.2.10). Catalysed by phosphoglucosamine mutase: Astex_0091.
Step 3: alpha-D-Glucosamine 1-phosphate => N-Acetyl-alpha-D-glucosamine 1-phosphate. Acetyl-CoA + alpha-D-Glucosamine 1-phosphate <=> CoA + N-Acetyl-alpha-D-glucosamine 1-phosphate (R05332, EC 2.3.1.157). Catalysed by bifunctional UDP-N-acetylglucosamine pyrophosphorylase / glucosamine-1-phosphate N-acetyltransferase: Astex_1516.
Step 4: N-Acetyl-alpha-D-glucosamine 1-phosphate => UDP-N-acetyl-alpha-D-glucosamine. UTP + N-Acetyl-alpha-D-glucosamine 1-phosphate <=> Diphosphate + UDP-N-acetyl-alpha-D-glucosamine (R00416, EC 2.7.7.23). Catalysed by bifunctional UDP-N-acetylglucosamine pyrophosphorylase / glucosamine-1-phosphate N-acetyltransferase: Astex_1516.
Step 5: UDP-N-acetyl-alpha-D-glucosamine => UDP-N-acetyl-3-(1-carboxyvinyl)-D-glucosamine. Phosphoenolpyruvate + UDP-N-acetyl-alpha-D-glucosamine <=> UDP-N-acetyl-3-(1-carboxyvinyl)-D-glucosamine + Orthophosphate (R00660, EC 2.5.1.7). Catalysed by UDP-N-acetylglucosamine 1-carboxyvinyltransferase: Astex_1189.
Step 6: UDP-N-acetyl-3-(1-carboxyvinyl)-D-glucosamine => UDP-N-acetylmuramate. UDP-N-acetylmuramate + NAD+ <=> UDP-N-acetyl-3-(1-carboxyvinyl)-D-glucosamine + NADH + H+ (R03191, EC 1.3.1.98). Catalysed by UDP-N-acetylmuramate dehydrogenase: Astex_1780. Alternatively: UDP-N-acetylmuramate + NADP+ <=> UDP-N-acetyl-3-(1-carboxyvinyl)-D-glucosamine + NADPH + H+ (R03192, EC 1.3.1.98). Catalysed by UDP-N-acetylmuramate dehydrogenase: Astex_1780.

UDP-Glc biosynthesis, Glc => UDP-Glc (module M00549, complete in this genome):
Step 1: alpha-D-Glucose => alpha-D-Glucose 6-phosphate. ATP + alpha-D-Glucose <=> ADP + alpha-D-Glucose 6-phosphate (R01786, EC 2.7.1.2). Catalysed by glucokinase: Astex_1951, Astex_2362.
Step 2: alpha-D-Glucose 6-phosphate <=> D-Glucose 1-phosphate. D-Glucose 1-phosphate <=> alpha-D-Glucose 6-phosphate (R00959, EC 5.4.2.2). Catalysed by phosphomannomutase / phosphoglucomutase: Astex_2310.
Step 3: D-Glucose 1-phosphate <=> UDP-glucose. UTP + D-Glucose 1-phosphate <=> Diphosphate + UDP-glucose (R00289, EC 2.7.7.9). Catalysed by UTP--glucose-1-phosphate uridylyltransferase: Astex_2311.

GDP-Man biosynthesis, Fru-6P => GDP-Man (module M01000, complete in this genome):
Step 1: D-Fructose 6-phosphate <=> D-Mannose 6-phosphate. D-Mannose 6-phosphate <=> D-Fructose 6-phosphate (R00772, EC 5.3.1.8). Catalysed by mannose-1-phosphate guanylyltransferase / mannose-6-phosphate isomerase: Astex_2226; mannose-6-phosphate isomerase: Astex_2290.
Step 2: D-Mannose 6-phosphate <=> D-Mannose 1-phosphate (R01818, EC 5.4.2.8). Catalysed by phosphomannomutase / phosphoglucomutase: Astex_2310.
Step 3: D-Mannose 1-phosphate <=> GDP-mannose. GTP + D-Mannose 1-phosphate <=> Diphosphate + GDP-mannose (R00885, EC 2.7.7.13). Catalysed by mannose-1-phosphate guanylyltransferase / mannose-6-phosphate isomerase: Astex_2226.

UDP-GlcA/GalA biosynthesis, UDP-Glc => UDP-GlcA => UDP-GalA (module M00999, complete in this genome):
Step 1: UDP-glucose => UDP-glucuronate. UDP-glucose + H2O + 2 NAD+ <=> UDP-glucuronate + 2 NADH + 2 H+ (R00286, EC 1.1.1.22). Catalysed by UDPglucose 6-dehydrogenase: Astex_2223.
Step 2: UDP-glucuronate <=> UDP-D-galacturonate (R01385, EC 5.1.3.6). Catalysed by UDP-glucuronate 4-epimerase: Astex_1266.

UDP-MurNAc biosynthesis, anhMurNAc => UDP-MurNAc (module M00996, partly present):
Step 1: 1,6-Anhydro-N-acetyl-beta-muramate => N-Acetylmuramic acid 6-phosphate. ATP + 1,6-Anhydro-N-acetyl-beta-muramate + H2O <=> ADP + N-Acetylmuramic acid 6-phosphate (R12755, EC 2.7.1.170). Catalysed by anhydro-N-acetylmuramic acid kinase: Astex_2757.
Step 2: N-Acetylmuramic acid 6-phosphate => N-Acetylmuramate. Reaction R11785. No gene is listed for this step.
Step 3: N-Acetylmuramate => N-Acetylmuramic acid alpha-1-phosphate. N-Acetylmuramate + ATP <=> N-Acetylmuramic acid alpha-1-phosphate + ADP (R11024, EC 2.7.1.221). Catalysed by N-acetylmuramate 1-kinase: Astex_0080.
Step 4: N-Acetylmuramic acid alpha-1-phosphate => UDP-N-acetylmuramate. N-Acetylmuramic acid alpha-1-phosphate + UTP <=> UDP-N-acetylmuramate + Diphosphate (R11025, EC 2.7.7.99). Catalysed by N-acetyl-alpha-D-muramate 1-phosphate uridylyltransferase: Astex_0081.

Further reactions:
  UDP-glucuronate => UDP-D-xylose. UDP-glucuronate <=> UDP-D-xylose + CO2 (R01384, EC 4.1.1.35). Catalysed by UDP-glucuronate decarboxylase: Astex_0243.
  N-Acetyl-D-glucosamine 6-phosphate => D-Glucosamine 6-phosphate. N-Acetyl-D-glucosamine 6-phosphate + H2O <=> D-Glucosamine 6-phosphate + Acetate (R02059, EC 3.5.1.25). Catalysed by N-acetylglucosamine-6-phosphate deacetylase: Astex_1698.
  N-Acetyl-D-glucosamine => N-Acetyl-alpha-D-glucosamine 1-phosphate. N-Acetyl-D-glucosamine + ATP <=> N-Acetyl-alpha-D-glucosamine 1-phosphate + ADP (R08968, EC 2.7.1.162, 2.7.1.-). Catalysed by N-acetylmuramate 1-kinase: Astex_0080.
  D-Glucosamine => D-Glucosamine 6-phosphate. ATP + D-Glucosamine <=> ADP + D-Glucosamine 6-phosphate (R01961, EC 2.7.1.8). Catalysed by glucosamine kinase: Astex_1697, Astex_2719, Astex_3615.
  Chitobiose => N-Acetyl-D-glucosamine. Chitobiose + H2O <=> 2 N-Acetyl-D-glucosamine (R00022, EC 3.2.1.52). Catalysed by beta-N-acetylhexosaminidase: Astex_1355; hexosaminidase: Astex_3354.
  alpha-D-Glucose 6-phosphate <=> beta-D-Fructose 6-phosphate (R02740, EC 5.3.1.9). Catalysed by glucose-6-phosphate isomerase: Astex_2090.
  alpha-D-Glucose 6-phosphate <=> D-Fructose 6-phosphate (R13199, EC 5.3.1.9). Catalysed by glucose-6-phosphate isomerase: Astex_2090.
  D-Glucose 1-phosphate => dTDP-glucose. dTTP + D-Glucose 1-phosphate <=> Diphosphate + dTDP-glucose (R02328, EC 2.7.7.24). Catalysed by glucose-1-phosphate thymidylyltransferase: Astex_2258.
  1,4-beta-D-Xylan => D-Xylose. D-Xylose + 1,4-beta-D-Xylan <=> 1,4-beta-D-Xylan + H2O (R01433, EC 3.2.1.37). Catalysed by xylan 1,4-beta-xylosidase: Astex_0642, Astex_0644, Astex_1100, Astex_1385, Astex_1930, Astex_2341, Astex_3208, Astex_3217.
  Arabinan => L-Arabinose. Arabinan + H2O <=> Arabinan + L-Arabinose (R01762, EC 3.2.1.55). Catalysed by alpha-L-arabinofuranosidase: Astex_2513, Astex_3316, Astex_3317, Astex_3612.
  D-Mannose => D-Mannose 6-phosphate. Protein N(pi)-phospho-L-histidine + D-Mannose <=> Protein histidine + D-Mannose 6-phosphate (R02630, EC 2.7.1.191). Catalysed by mannose PTS system EIIA component: Astex_0471.
  D-Fructose => D-Fructose 6-phosphate. ATP + D-Fructose <=> ADP + D-Fructose 6-phosphate (R00760, EC 2.7.1.4). Catalysed by fructokinase: Astex_1370, Astex_1891.

Compounds on the reference map, across all species:
UDP-glucose; D-Glucose; UDP-N-acetyl-alpha-D-glucosamine; UDP-alpha-D-galactose; D-Fructose 6-phosphate; D-Fructose; GDP-mannose; D-Glucose 1-phosphate; N-Acetyl-D-glucosamine; D-Mannose; UDP-glucuronate; D-Xylose; UDP-D-xylose; D-Glucuronate; UDP-N-acetyl-D-galactosamine; D-Arabinose; L-Arabinose; alpha-D-Glucose; D-Mannose 6-phosphate; GDP-L-fucose; D-Glucosamine; D-Galacturonate; D-Glucosamine 6-phosphate; N-Acetyl-D-glucosamine 6-phosphate; GDP-glucose; alpha-D-Galactose 1-phosphate; Chitin; ADP-glucose; CDP-glucose; UDP-D-galacturonate; D-Mannose 1-phosphate; N-Acetyl-D-mannosamine; alpha-D-Glucose 6-phosphate; Pectin; Chitosan; dTDP-glucose; UDP-L-arabinose; GDP-D-mannuronate; alpha-D-Galactose; L-Fucose; UDP-N-acetylmuramate; N-Acetyl-D-galactosamine; UDP-N-acetyl-D-mannosamine; UDP-apiose; Chitobiose; D-Galactosamine; GDP-L-galactose; 1,4-beta-D-Xylan; Arabinan; N-Acetylmuramate; L-Fucose 1-phosphate; UDP-alpha-D-galactofuranose; alpha-D-Xylose 1-phosphate; beta-L-Arabinose 1-phosphate; 1-Phospho-alpha-D-galacturonate; N-Acetyl-D-mannosamine 6-phosphate; N-Acetyl-alpha-D-glucosamine 1-phosphate; UDP-N-acetyl-3-(1-carboxyvinyl)-D-glucosamine; D-Glucuronate 1-phosphate; D-Glucosaminide; alpha-D-Glucosamine 1-phosphate; N-Acetyl-D-galactosamine 6-phosphate; D-Galactosamine 6-phosphate; UDP-6-sulfoquinovose; GDP-L-gulose; alpha-D-Arabinopyranose 1-phosphate; N-Acetylmuramic acid 6-phosphate; GDP-D-arabinopyranose; N-Acetyl-alpha-D-galactosamine 1-phosphate; UDP-L-arabinofuranose; 1,6-Anhydro-N-acetyl-beta-muramate; N-Acetylmuramic acid alpha-1-phosphate; alpha-D-Galactosamine 1-phosphate

Modules complete in this genome:
  UDP-Glc biosynthesis, Glc => UDP-Glc (M00549)
  UDP-GlcNAc biosynthesis, prokaryotes, Fru-6P => UDP-GlcNAc (M00909)
  UDP-MurNAc biosynthesis, Fru-6P => UDP-MurNAc (M00995)
  UDP-GlcA/GalA biosynthesis, UDP-Glc => UDP-GlcA => UDP-GalA (M00999)
  GDP-Man biosynthesis, Fru-6P => GDP-Man (M01000)

Related pathways:
  Glycolysis / Gluconeogenesis; Pentose and glucuronate interconversions; Fructose and mannose metabolism; Galactose metabolism; Ascorbate and aldarate metabolism; Starch and sucrose metabolism; Streptomycin biosynthesis; Polyketide sugar unit biosynthesis; Acarbose and validamycin biosynthesis; Lipopolysaccharide biosynthesis; Biosynthesis of various nucleotide sugars; Peptidoglycan biosynthesis
